Pathway: Fructose and mannose metabolism - Candidatus Ruthia magnifica (Calyptogena magnifica)
KEGG pathway rma00051
Organism: Candidatus Ruthia magnifica (Calyptogena magnifica) (Prokaryotes > Bacteria > other Gammaproteobacteria > Ruthturnera)
Derived from the reference map by orthology, which does not show that the pathway is active here.
Class: Metabolism > Carbohydrate metabolism

GDP-L-Fuc biosynthesis, GDP-Man => GDP-L-Fuc (module M01016, complete in this genome):
1. GDP-mannose => GDP-4-dehydro-6-deoxy-D-mannose. GDP-mannose <=> GDP-4-dehydro-6-deoxy-D-mannose + H2O (R00888, EC 4.2.1.47). Catalysed by GDPmannose 4,6-dehydratase: Rmag_0903.
2. GDP-4-dehydro-6-deoxy-D-mannose => GDP-L-fucose. GDP-L-fucose + NADP+ <=> GDP-4-dehydro-6-deoxy-D-mannose + NADPH + H+ (R05692, EC 1.1.1.271). Catalysed by GDP-L-fucose synthase: Rmag_0902.

GDP-Man biosynthesis, Fru-6P => GDP-Man (module M01000, partly present):
1. D-Fructose 6-phosphate <=> D-Mannose 6-phosphate. D-Mannose 6-phosphate <=> D-Fructose 6-phosphate (R00772, EC 5.3.1.8). Catalysed by mannose-6-phosphate isomerase: Rmag_0898.
2. D-Mannose 6-phosphate <=> D-Mannose 1-phosphate (R01818, EC 5.4.2.8). Catalysed by phosphomannomutase / phosphoglucomutase: Rmag_0456.
3. D-Mannose 1-phosphate => GDP-mannose. Reaction R00885. No gene is listed for this step.

Further reactions:
  D-Fructose 6-phosphate => D-Fructose 1,6-bisphosphate. ATP + D-Fructose 6-phosphate <=> ADP + D-Fructose 1,6-bisphosphate (R00756, EC 2.7.1.11). Catalysed by ATP-dependent phosphofructokinase / diphosphate-dependent phosphofructokinase: Rmag_0094.
  D-Fructose 6-phosphate <=> D-Fructose 1,6-bisphosphate. Diphosphate + D-Fructose 6-phosphate <=> Orthophosphate + D-Fructose 1,6-bisphosphate (R00764, EC 2.7.1.90). Catalysed by ATP-dependent phosphofructokinase / diphosphate-dependent phosphofructokinase: Rmag_0094.
  D-Fructose 1,6-bisphosphate <=> D-Glyceraldehyde 3-phosphate. D-Fructose 1,6-bisphosphate <=> Glycerone phosphate + D-Glyceraldehyde 3-phosphate (R01068, EC 4.1.2.13). Catalysed by fructose-bisphosphate aldolase, class II: Rmag_0067.
  D-Glyceraldehyde 3-phosphate <=> Glycerone phosphate (R01015, EC 5.3.1.1). Catalysed by triosephosphate isomerase (TIM): Rmag_1076.
  D-Fructose 1-phosphate <=> Glycerone phosphate + D-Glyceraldehyde (R02568, EC 4.1.2.13). Catalysed by fructose-bisphosphate aldolase, class II: Rmag_0067.

Modules complete in this genome:
  GDP-L-Fuc biosynthesis, GDP-Man => GDP-L-Fuc (M01016)
